Organism: Venatoribacter cucullus ASxL5, genome GCF_016132445.1 (Gammaproteobacteria); 22 of 26 orthologous groups of one pathway present.

- AlaS, Alanyl-tRNA synthetase (COG0013; EC 6.1.1.7): GJQ55_RS11035 (WP_228345018.1, 877 aa)
  tRNA(Ala) + L-alanine + ATP = L-alanyl-tRNA(Ala) + AMP + diphosphate
- ArgS, Arginyl-tRNA synthetase (COG0018; EC 6.1.1.19): GJQ55_RS11430 (WP_228345093.1, 561 aa)
  tRNA(Arg) + L-arginine + ATP = L-arginyl-tRNA(Arg) + AMP + diphosphate
- AspS, Aspartyl-tRNA synthetase (COG0173; EC 6.1.1.12): GJQ55_RS07465 (WP_228344354.1, 593 aa)
  tRNA(Asp) + L-aspartate + ATP = L-aspartyl-tRNA(Asp) + AMP + diphosphate
- CysS, Cysteinyl-tRNA synthetase (COG0215; EC 6.1.1.16): GJQ55_RS06220 (WP_228346644.1, 456 aa)
  tRNA(Cys) + L-cysteine + ATP = L-cysteinyl-tRNA(Cys) + AMP + diphosphate
- GatA, Asp-tRNAAsn/Glu-tRNAGln amidotransferase A subunit or related amidase (COG0154; EC 6.3.5.7): GJQ55_RS11330 (WP_228345075.1, 483 aa)
  L-glutamyl-tRNA(Gln) + L-glutamine + ATP + H2O = L-glutaminyl-tRNA(Gln) + L-glutamate + ADP + phosphate + H(+)
- GatB, Asp-tRNAAsn/Glu-tRNAGln amidotransferase B subunit (COG0064): GJQ55_RS11335 (WP_229367416.1, 487 aa)
- GatC, Asp-tRNAAsn/Glu-tRNAGln amidotransferase C subunit (COG0721): GJQ55_RS11325 (WP_228345074.1, 95 aa)
- GlyS, Glycyl-tRNA synthetase beta subunit (COG0751; EC 6.1.1.14): GJQ55_RS00040 (WP_228345469.1, 692 aa)
  tRNA(Gly) + glycine + ATP = glycyl-tRNA(Gly) + AMP + diphosphate
- GlyQ, Glycyl-tRNA synthetase alpha subunit (COG0752; EC 6.1.1.14): GJQ55_RS00045 (WP_228345470.1, 325 aa)
  tRNA(Gly) + glycine + ATP = glycyl-tRNA(Gly) + AMP + diphosphate
- HisS, Histidyl-tRNA synthetase (COG0124; EC 6.1.1.21): GJQ55_RS03700 (WP_228346169.1, 426 aa)
  tRNA(His) + L-histidine + ATP = L-histidyl-tRNA(His) + AMP + diphosphate + H(+)
- IleS, Isoleucyl-tRNA synthetase (COG0060; EC 6.1.1.5): GJQ55_RS02430 (WP_228345928.1, 964 aa)
  tRNA(Ile) + L-isoleucine + ATP = L-isoleucyl-tRNA(Ile) + AMP + diphosphate
- LeuS, Leucyl-tRNA synthetase (COG0495; EC 6.1.1.4): GJQ55_RS02855 (WP_228346743.1, 857 aa)
  tRNA(Leu) + L-leucine + ATP = L-leucyl-tRNA(Leu) + AMP + diphosphate
- LysU, Lysyl-tRNA synthetase (class II) (COG1190; EC 6.1.1.6): GJQ55_RS09690 (WP_228344761.1, 509 aa)
  tRNA(Lys) + L-lysine + ATP = L-lysyl-tRNA(Lys) + AMP + diphosphate
- MetG, Methionyl-tRNA synthetase (COG0143; EC 6.1.1.10): GJQ55_RS03795 (WP_228346188.1, 703 aa)
  tRNA(Met) + L-methionine + ATP = L-methionyl-tRNA(Met) + AMP + diphosphate
- PheS, Phenylalanyl-tRNA synthetase alpha subunit (COG0016; EC 6.1.1.20): GJQ55_RS05320 (WP_228346472.1, 334 aa)
  tRNA(Phe) + L-phenylalanine + ATP = L-phenylalanyl-tRNA(Phe) + AMP + diphosphate + H(+)
- PheT, Phenylalanyl-tRNA synthetase beta subunit (COG0072; EC 6.1.1.20): GJQ55_RS05325 (WP_228346473.1, 796 aa)
  tRNA(Phe) + L-phenylalanine + ATP = L-phenylalanyl-tRNA(Phe) + AMP + diphosphate + H(+)
- ProS, Prolyl-tRNA synthetase (COG0442; EC 6.1.1.15): GJQ55_RS05760 (WP_228346560.1, 578 aa)
  tRNA(Pro) + L-proline + ATP = L-prolyl-tRNA(Pro) + AMP + diphosphate
- SerS, Seryl-tRNA synthetase (COG0172; EC 6.1.1.11): GJQ55_RS06445 (WP_228346682.1, 427 aa)
  (1) tRNA(Ser) + L-serine + ATP = L-seryl-tRNA(Ser) + AMP + diphosphate + H(+). (2) tRNA(Sec) + L-serine + ATP = L-seryl-tRNA(Sec) + AMP + diphosphate + H(+)
- TrpS, Tryptophanyl-tRNA synthetase (COG0180; EC 6.1.1.2): GJQ55_RS09210 (WP_228344672.1, 338 aa)
  tRNA(Trp) + L-tryptophan + ATP = L-tryptophyl-tRNA(Trp) + AMP + diphosphate + H(+)
- TyrS, Tyrosyl-tRNA synthetase (COG0162; EC 6.1.1.1): GJQ55_RS12040 (WP_228345204.1, 433 aa)
  tRNA(Tyr) + L-tyrosine + ATP = L-tyrosyl-tRNA(Tyr) + AMP + diphosphate + H(+)
- ThrS, Threonyl-tRNA synthetase (COG0441; EC 6.1.1.3): GJQ55_RS05300 (WP_228346469.1, 643 aa)
  tRNA(Thr) + L-threonine + ATP = L-threonyl-tRNA(Thr) + AMP + diphosphate + H(+)
- ValS, Valyl-tRNA synthetase (COG0525; EC 6.1.1.9): GJQ55_RS07995 (WP_228344457.1, 980 aa), GJQ55_RS08125 (WP_228344479.1, 72 aa)
  tRNA(Val) + L-valine + ATP = L-valyl-tRNA(Val) + AMP + diphosphate
Not found in this genome: AsnS (COG0017), GRS1 (COG0423), LysS (COG1384), SepRS (COG2024)

Pathway or system: Aminoacyl-tRNA synthetases.
